MapMan bin: Cell cycle organisation > cytokinesis > phragmoplast disassembly > NACK-PQR signalling pathway > MAP-kinase (NRK/MPK)
Species: Oryza alta
Database: MapMan bin assignment (PLAZA 5.0)
Identifier: 13.4.4.1.4
Parent bin: Cell cycle organisation > cytokinesis > phragmoplast disassembly > NACK-PQR signalling pathway

Genes assigned to this bin (4):
GWHGAZTO009543, GWHGAZTO046784, GWHGAZTO085864, GWHGAZTO093618
